Galactose metabolism in Hufsiella arboris

Class: Carbohydrate metabolism. Proteins placed by automatic annotation (unreviewed entries).

Member: galactokinase (EC 2.7.1.6). Genes: galK (GS399_09670, A0A7K1Y9G9)
  alpha-D-galactose + ATP = alpha-D-galactose 1-phosphate + ADP + H(+) [RHEA:13553]
Member: UDP-glucose 4-epimerase (EC 5.1.3.2). Genes: galE (GS399_12905, A0A7K1YBA7)
  UDP-alpha-D-glucose = UDP-alpha-D-galactose [RHEA:22168]
